# O-Antigen repeat unit biosynthesis - Bacillus sonorensis
KEGG pathway bson00542
Organism: Bacillus sonorensis (Prokaryotes > Bacteria > Bacilli > Bacillus)
Derived from the reference map by orthology, which does not show that the pathway is active here.
Class: Metabolism > Glycan biosynthesis and metabolism

[Genes]
* wecA (S101395_00608): UDP-N-acetylglucosamine--undecaprenyl-phosphateN-acetylglucosaminephosphotransferase [K02851; EC 2.7.8.33, 2.7.8.35]
